L-histidine biosynthesis in Chromohalobacter marismortui

Class: Amino-acid biosynthesis. Proteins placed by automatic annotation (unreviewed entries).

Sub-pathway: L-histidine from 5-phospho-alpha-D-ribose 1-diphosphate
Step 1 of 9: ATP phosphoribosyltransferase (EC 2.4.2.17). Genes: hisG (C8E00_103398, A0A4R7NQ24)
  1-(5-phospho-beta-D-ribosyl)-ATP + diphosphate = 5-phospho-alpha-D-ribose 1-diphosphate + ATP [RHEA:18473]
Step 2 of 9: phosphoribosyl-ATP diphosphatase (EC 3.6.1.31). Genes: hisE (C8E00_102524, A0A4R7NTS3)
  1-(5-phospho-beta-D-ribosyl)-ATP + H2O = 1-(5-phospho-beta-D-ribosyl)-5'-AMP + diphosphate + H(+) [RHEA:22828]
Step 3 of 9: phosphoribosyl-AMP cyclohydrolase (EC 3.5.4.19); phosphoribosyl-ATP diphosphatase (EC 3.6.1.31). Genes: hisI (C8E00_10353, A0A4R7NPA3)
  1-(5-phospho-beta-D-ribosyl)-5'-AMP + H2O = 1-(5-phospho-beta-D-ribosyl)-5-[(5-phospho-beta-D-ribosylamino)methylideneamino]imidazole-4-carboxamide [RHEA:20049]
  1-(5-phospho-beta-D-ribosyl)-ATP + H2O = 1-(5-phospho-beta-D-ribosyl)-5'-AMP + diphosphate + H(+) [RHEA:22828]
Step 4 of 9: 1-(5-phosphoribosyl)-5-[(5-phosphoribosylamino)methylideneamino]imidazole-4-carboxamide isomerase (EC 5.3.1.16). Genes: hisA (C8E00_102622, A0A4R7NSS3)
  1-(5-phospho-beta-D-ribosyl)-5-[(5-phospho-beta-D-ribosylamino)methylideneamino]imidazole-4-carboxamide = 5-[(5-phospho-1-deoxy-D-ribulos-1-ylimino)methylamino]-1-(5-phospho-beta-D-ribosyl)imidazole-4-carboxamide [RHEA:15469]
Step 5 of 9: imidazole glycerol-phosphate synthase (EC 4.3.2.10). Genes: hisF (C8E00_102623, A0A4R7NSS9)
  5-[(5-phospho-1-deoxy-D-ribulos-1-ylimino)methylamino]-1-(5-phospho-beta-D-ribosyl)imidazole-4-carboxamide + L-glutamine = D-erythro-1-(imidazol-4-yl)glycerol 3-phosphate + 5-amino-1-(5-phospho-beta-D-ribosyl)imidazole-4-carboxamide + L-glutamate + H(+) [RHEA:24793]
Step 5 of 9: imidazole glycerol-phosphate synthase (EC 4.3.2.10); glutaminase (EC 3.5.1.2). Genes: hisH (C8E00_102621, A0A4R7NSU2)
  5-[(5-phospho-1-deoxy-D-ribulos-1-ylimino)methylamino]-1-(5-phospho-beta-D-ribosyl)imidazole-4-carboxamide + L-glutamine = D-erythro-1-(imidazol-4-yl)glycerol 3-phosphate + 5-amino-1-(5-phospho-beta-D-ribosyl)imidazole-4-carboxamide + L-glutamate + H(+) [RHEA:24793]
  L-glutamine + H2O = L-glutamate + NH4(+) [RHEA:15889]
Step 6 of 9: imidazoleglycerol-phosphate dehydratase (EC 4.2.1.19). Genes: hisB (C8E00_102620, A0A4R7NTQ2)
  D-erythro-1-(imidazol-4-yl)glycerol 3-phosphate = 3-(imidazol-4-yl)-2-oxopropyl phosphate + H2O [RHEA:11040]
Step 7 of 9: histidinol-phosphate transaminase (EC 2.6.1.9). Genes: hisC (C8E00_102632, A0A4R7NST4)
  L-histidinol phosphate + 2-oxoglutarate = 3-(imidazol-4-yl)-2-oxopropyl phosphate + L-glutamate [RHEA:23744]
Step 9 of 9: histidinol dehydrogenase (EC 1.1.1.23). Genes: hisD (C8E00_103397, A0A4R7NQ13)
  L-histidinol + 2 NAD(+) + H2O = L-histidine + 2 NADH + 3 H(+) [RHEA:20641]

Not placed at a step:
Other members. Genes: hisZ (C8E00_101172, A0A4R7NVK1)
